EMBL GEMs Paenibacillus borealis DSM 13188: Transport, Inner Membrane
Organism: Paenibacillus borealis DSM 13188
126 reactions and 95 genes.
The model file names no subsystems; reactions are grouped by the subsystem or pathway that their identifiers have in BiGG, VMH, KEGG or MetaCyc, so a group may be only a fragment of its pathway.

- 1,2-Diacyl-sn-glycerol (didodecanoyl, n-C12:0) [periplasm] → 1,2-Diacyl-sn-glycerol (didodecanoyl, n-C12:0) [cytosol]. 1,2 diacylglycerol transport via flipping (periplasm to cytoplasm, n-C12:0), no gene assigned.
- 1,2-Diacyl-sn-glycerol (ditetradecanoyl, n-C14:0) [periplasm] → 1,2-Diacyl-sn-glycerol (ditetradecanoyl, n-C14:0) [cytosol]. 1,2 diacylglycerol transport via flipping (periplasm to cytoplasm, n-C14:0), no gene assigned.
- 1,2-Diacyl-sn-glycerol (ditetradec-7-enoyl, n-C14:1) [periplasm] → 1,2-Diacyl-sn-glycerol (ditetradec-7-enoyl, n-C14:1) [cytosol]. 1,2 diacylglycerol transport via flipping (periplasm to cytoplasm, n-C14:1), no gene assigned.
- 1,2-Diacyl-sn-glycerol (dihexadecanoyl, n-C16:0) [periplasm] → 1,2-Diacyl-sn-glycerol (dihexadecanoyl, n-C16:0) [cytosol]. 1,2 diacylglycerol transport via flipping (periplasm to cytoplasm, n-C16:0), no gene assigned.
- 1,2-Diacyl-sn-glycerol (dihexadec-9-enoyl, n-C16:1) [periplasm] → 1,2-Diacyl-sn-glycerol (dihexadec-9-enoyl, n-C16:1) [cytosol]. 1,2 diacylglycerol transport via flipping (periplasm to cytoplasm, n-C16:1), no gene assigned.
- 1,2-Diacyl-sn-glycerol (dioctadec-11-enoyl, n-C18:1) [periplasm] → 1,2-Diacyl-sn-glycerol (dioctadec-11-enoyl, n-C18:1) [cytosol]. 1,2 diacylglycerol transport via flipping (periplasm to cytoplasm, n-C18:1), no gene assigned.
- (R)-Propane-1,2-diol [periplasm] ⇌ (R)-Propane-1,2-diol [cytosol]. (R)-Propane-1,2-diol facilitated transport (periplasm), no gene assigned.
- 2-Acyl-sn-glycero-3-phosphoethanolamine (n-C12:0) [periplasm] → 2-Acyl-sn-glycero-3-phosphoethanolamine (n-C12:0) [cytosol]. 2-Acyl-sn-glycero-3-phosphoethanolamine (n-C12:0) transporter via facilitated diffusion (periplasm), no gene assigned.
- 2-Acyl-sn-glycero-3-phosphoethanolamine (n-C16:0) [periplasm] → 2-Acyl-sn-glycero-3-phosphoethanolamine (n-C16:0) [cytosol]. 2-Acyl-sn-glycero-3-phosphoethanolamine (n-C16:0) transporter via facilitated diffusion (periplasm), no gene assigned.
- 2-Acyl-sn-glycero-3-phosphoethanolamine (n-C16:1) [periplasm] → 2-Acyl-sn-glycero-3-phosphoethanolamine (n-C16:1) [cytosol]. 2-Acyl-sn-glycero-3-phosphoethanolamine (n-C16:1) transporter via facilitated diffusion (periplasm), no gene assigned.
- 2-Acyl-sn-glycero-3-phosphoethanolamine (n-C18:0) [periplasm] → 2-Acyl-sn-glycero-3-phosphoethanolamine (n-C18:0) [cytosol]. 2-Acyl-sn-glycero-3-phosphoethanolamine (n-C18:0) transporter via facilitated diffusion (periplasm), no gene assigned.
- 2-Acyl-sn-glycero-3-phosphoglycerol (n-C12:0) [periplasm] → 2-Acyl-sn-glycero-3-phosphoglycerol (n-C12:0) [cytosol]. 2-Acyl-sn-glycero-3-phosphoglycerol (n-C12:0) transporter via facilitated diffusion (periplasm), no gene assigned.
- 2-Acyl-sn-glycero-3-phosphoglycerol (n-C14:0) [periplasm] → 2-Acyl-sn-glycero-3-phosphoglycerol (n-C14:0) [cytosol]. 2-Acyl-sn-glycero-3-phosphoglycerol (n-C14:0) transporter via facilitated diffusion (periplasm), no gene assigned.
- 2-Acyl-sn-glycero-3-phosphoglycerol (n-C16:0) [periplasm] → 2-Acyl-sn-glycero-3-phosphoglycerol (n-C16:0) [cytosol]. 2-Acyl-sn-glycero-3-phosphoglycerol (n-C16:0) transporter via facilitated diffusion (periplasm), no gene assigned.
- 2-Acyl-sn-glycero-3-phosphoglycerol (n-C16:1) [periplasm] → 2-Acyl-sn-glycero-3-phosphoglycerol (n-C16:1) [cytosol]. 2-Acyl-sn-glycero-3-phosphoglycerol (n-C16:1) transporter via facilitated diffusion (periplasm), no gene assigned.
- 2-Acyl-sn-glycero-3-phosphoglycerol (n-C18:0) [periplasm] → 2-Acyl-sn-glycero-3-phosphoglycerol (n-C18:0) [cytosol]. 2-Acyl-sn-glycero-3-phosphoglycerol (n-C18:0) transporter via facilitated diffusion (periplasm), no gene assigned.
- H+ [periplasm] + 3,4-Dihydroxybenzoate [periplasm] ⇌ H+ [cytosol] + 3,4-Dihydroxybenzoate [cytosol]. 3,4DHBZ1t LPAREN pp RPAREN, encoded by WP_042219634.1.
- H+ [periplasm] + 4-Hydroxyphenylacetate [periplasm] → H+ [cytosol] + 4-Hydroxyphenylacetate [cytosol]. 4 hydroxyphenylacetate transport in via proton symport periplasm, encoded by WP_042210052.1.
- 4-Aminobutanoate [periplasm] + H+ [periplasm] → 4-Aminobutanoate [cytosol] + H+ [cytosol]. 4-aminobutyrate transport in via proton symport (periplasm), encoded by WP_081972139.1.
- Cis-Aconitate [periplasm] → Cis-Aconitate [cytosol]. Cisaconitate transport periplasm, no gene assigned.
- Acetate [periplasm] + H+ [periplasm] ⇌ Acetate [cytosol] + H+ [cytosol]. Acetate reversible transport via proton symport (periplasm), no gene assigned.
- Adenine [periplasm] + H+ [periplasm] ⇌ Adenine [cytosol] + H+ [cytosol]. Adenine transport via proton symport (reversible) (periplasm), encoded by WP_042210440.1.
- ATP [cytosol] + H2O [cytosol] + D-Alanyl-D-alanine [periplasm] → ADP [cytosol] + D-Alanyl-D-alanine [cytosol] + H+ [cytosol] + Phosphate [cytosol]. D-alanyl-D-alanine (DalaDala) transport via ABC system (periplasm), encoded by (WP_039300452.1 and WP_042210851.1 and WP_042215693.1 and WP_042215695.1 and WP_052429640.1) or (WP_042133990.1 and WP_042210604.1 and WP_042210802.1 and WP_042210803.1 and WP_042210804.1) or (WP_042133990.1 and WP_042210801.1 and WP_042210802.1 and WP_042210803.1 and WP_042210804.1).
- L-Alanine [periplasm] + H+ [periplasm] → L-Alanine [cytosol] + H+ [cytosol]. L-alanine transport in via proton symport (periplasm), encoded by WP_042210590.1.
- ATP [cytosol] + H2O [cytosol] + L-Arginine [periplasm] → ADP [cytosol] + L-Arginine [cytosol] + H+ [cytosol] + Phosphate [cytosol]. L-arginine transport via ABC system (periplasm) (EC 3.6.3.21), encoded by WP_042216422.1 and WP_042216424.1.
- L-Aspartate [periplasm] + H+ [periplasm] → L-Aspartate [cytosol] + H+ [cytosol]. L-aspartate transport in via proton symport (periplasm), encoded by WP_042220197.1.
- Beta-Alanine [periplasm] + H+ [periplasm] → Beta-Alanine [cytosol] + H+ [cytosol]. Beta-alanine transport in via proton symport (periplasm), encoded by WP_042210590.1.
- H+ [periplasm] + Butanol [periplasm] ⇌ H+ [cytosol] + Butanol [cytosol]. Butanol transport via proton symport (periplasm), no gene assigned.
- ATP [cytosol] + H2O [cytosol] + Butanesulfonate [periplasm] → ADP [cytosol] + Butanesulfonate [cytosol] + H+ [cytosol] + Phosphate [cytosol]. Butanesulfonate transport via ABC system (periplasm), encoded by (WP_042210139.1 and WP_042216952.1 and WP_042216953.1) or (WP_042216501.1 and WP_042219930.1 and WP_081972347.1) or (WP_042216952.1 and WP_042216953.1 and WP_042217736.1) or (WP_042216952.1 and WP_042216953.1 and WP_052429648.1) or (WP_042219929.1 and WP_042219930.1 and WP_081971975.1) or (WP_042219930.1 and WP_081971975.1 and WP_081972347.1).
- Butyrate (n-C4:0) [periplasm] + H+ [periplasm] ⇌ Butyrate (n-C4:0) [cytosol] + H+ [cytosol]. Butyrate transport via proton symport, reversible (periplasm), no gene assigned.
- H+ [periplasm] + Benzoate [periplasm] → H+ [cytosol] + Benzoate [cytosol]. Benzoate transport in via proton symport (periplasm), encoded by WP_042219634.1.
- ATP [cytosol] + H2O [cytosol] + Cys-Gly [periplasm] → ADP [cytosol] + Cys-Gly [cytosol] + H+ [cytosol] + Phosphate [cytosol]. L-Cysteinylglycine (Cys-Gly) transport via ABC system (periplasm), encoded by (WP_042133990.1 and WP_042210604.1 and WP_042210802.1 and WP_042210803.1 and WP_042210804.1) or (WP_042133990.1 and WP_042210801.1 and WP_042210802.1 and WP_042210803.1 and WP_042210804.1).
- CO2 [periplasm] ⇌ CO2 [cytosol]. CO2 transporter via diffusion (periplasm), spontaneous (no gene).
- ATP [cytosol] + H2O [cytosol] + Chromate [periplasm] → ADP [cytosol] + H+ [cytosol] + Phosphate [cytosol] + Chromate [cytosol]. Chromate transport via ABC system (periplasm), encoded by WP_042210232.1 and WP_042210233.1 and WP_042210234.1 and WP_042211052.1.
- D-Alanine [periplasm] + H+ [periplasm] → D-Alanine [cytosol] + H+ [cytosol]. D-alanine transport in via proton symport (periplasm), encoded by WP_042210590.1.
- H+ [periplasm] + D Arabinose [cytosol] → H+ [cytosol] + D Arabinose [periplasm]. D-arabinose transport via proton antiport (periplasm), encoded by WP_042215311.1 or WP_042216882.1 or WP_042218390.1.
- 2-Dehydro-3-deoxy-D-gluconate [periplasm] + H+ [periplasm] ⇌ 2-Dehydro-3-deoxy-D-gluconate [cytosol] + H+ [cytosol]. 2-dehydro-3-deoxy-D-gluconate transport via proton symport, reversible (periplasm), encoded by WP_042210105.1.
- H+ [periplasm] + D-Serine [periplasm] → H+ [cytosol] + D-Serine [cytosol]. D-serine transport in via proton symport (periplasm), encoded by WP_042210590.1.
- ATP [cytosol] + H2O [cytosol] + Ethanesulfonate [periplasm] → ADP [cytosol] + Ethanesulfonate [cytosol] + H+ [cytosol] + Phosphate [cytosol]. Ethanesulfonate transport via ABC system (periplasm), encoded by (WP_042210139.1 and WP_042216952.1 and WP_042216953.1) or (WP_042216501.1 and WP_042219930.1 and WP_081972347.1) or (WP_042216952.1 and WP_042216953.1 and WP_042217736.1) or (WP_042216952.1 and WP_042216953.1 and WP_052429648.1).
- Ethanol [periplasm] ⇌ Ethanol [cytosol]. Ethanol reversible transport via diffusion (periplasm), spontaneous (no gene).
- ATP [cytosol] + CoA [cytosol] + H+ [periplasm] + 3-Methylbutanoic acid [periplasm] → AMP [cytosol] + H+ [cytosol] + Diphosphate [cytosol] + Isovaleryl-CoA [cytosol]. Fatty-acid--CoA ligase (isovalerate transport via vectoral Co-A coupling), no gene assigned.
- GTP [cytosol] + H2O [cytosol] + Fe2+ [periplasm] → Fe2+ [cytosol] + GDP [cytosol] + H+ [cytosol] + Phosphate [cytosol]. Iron (II) transport via ABC system (GTP) (periplasm), encoded by WP_042214535.1.
- GTP [cytosol] + H2O [cytosol] + Fe3+ [periplasm] → Fe3+ [cytosol] + GDP [cytosol] + H+ [cytosol] + Phosphate [cytosol]. Iron (III) transport via ABC system (GTP) (periplasm), encoded by WP_042214535.1.
- L-Fucose [periplasm] + H+ [periplasm] ⇌ L-Fucose [cytosol] + H+ [cytosol]. L-fucose transport via proton symport (periplasm), encoded by WP_042219900.1.
- ATP [cytosol] + H2O [cytosol] + Sn-Glycero-3-phosphocholine [periplasm] → ADP [cytosol] + Sn-Glycero-3-phosphocholine [cytosol] + H+ [cytosol] + Phosphate [cytosol]. Sn-glycerol-3-phosphocholine transport via ABC system (periplasm), encoded by WP_042210093.1 and WP_042211459.1 and WP_042211818.1 and WP_042220084.1.
- ATP [cytosol] + H2O [cytosol] + Sn-Glycero-3-phosphoethanolamine [periplasm] → ADP [cytosol] + Sn-Glycero-3-phosphoethanolamine [cytosol] + H+ [cytosol] + Phosphate [cytosol]. Sn-glycerol-3-phosphoethanolamine transport via ABC system (periplasm), encoded by WP_042210093.1 and WP_042211459.1 and WP_042211818.1 and WP_042220084.1.
- ATP [cytosol] + H2O [cytosol] + Glycerophosphoglycerol [periplasm] → ADP [cytosol] + Glycerophosphoglycerol [cytosol] + H+ [cytosol] + Phosphate [cytosol]. Sn-glycerol-3-phosphoglycerol transport via ABC system (periplasm), encoded by WP_042210093.1 and WP_042211459.1 and WP_042211818.1 and WP_042220084.1.
- ATP [cytosol] + H2O [cytosol] + Glycerophosphoserine [periplasm] → ADP [cytosol] + Glycerophosphoserine [cytosol] + H+ [cytosol] + Phosphate [cytosol]. Sn-glycerol-3-phosphoserine transport via ABC system (periplasm), encoded by WP_042210093.1 and WP_042211459.1 and WP_042211818.1 and WP_042220084.1.
- ATP [cytosol] + H2O [cytosol] + D-Galactose [periplasm] → ADP [cytosol] + D-Galactose [cytosol] + H+ [cytosol] + Phosphate [cytosol]. D-galactose transport via ABC system (periplasm) (EC 3.6.3.17), encoded by (WP_042212238.1 and WP_042212239.1 and WP_042212241.1 and WP_042212243.1) or (WP_042212238.1 and WP_042212241.1 and WP_042212243.1 and WP_042213268.1).
- D-Galacturonate [periplasm] + H+ [periplasm] ⇌ D-Galacturonate [cytosol] + H+ [cytosol]. D-galacturonate transport via proton symport, reversible (periplasm), encoded by WP_042217946.1.
- D-Gluconate [periplasm] + H+ [periplasm] ⇌ D-Gluconate [cytosol] + H+ [cytosol]. D-gluconate transport via proton symport, reversible (periplasm), encoded by WP_042216232.1.
- D-Glucuronate [periplasm] + H+ [periplasm] ⇌ D-Glucuronate [cytosol] + H+ [cytosol]. D-glucuronate transport via proton symport, reversible (periplasm), encoded by WP_042210105.1 or WP_042217946.1.
- ATP [cytosol] + H2O [cytosol] + L-Glutamine [periplasm] → ADP [cytosol] + L-Glutamine [cytosol] + H+ [cytosol] + Phosphate [cytosol]. L-glutamine transport via ABC system (periplasm) (EC 3.6.3.21), encoded by WP_042216422.1 and WP_042216424.1.
- L-Glutamate [periplasm] + H+ [periplasm] ⇌ L-Glutamate [cytosol] + H+ [cytosol]. L-glutamate transport via proton symport, reversible (periplasm), encoded by WP_042220197.1.
- ATP [cytosol] + H2O [cytosol] + Glycerol 3-phosphate [periplasm] → ADP [cytosol] + Glycerol 3-phosphate [cytosol] + H+ [cytosol] + Phosphate [cytosol]. Sn-Glycerol 3-phosphate transport via ABC system (periplasm) (EC 3.6.3.20), encoded by WP_042210093.1 and WP_042211459.1 and WP_042211818.1 and WP_042220084.1.
- Glycerol [cytosol] ⇌ Glycerol [periplasm]. Glycerol transport via channel (periplasm), spontaneous (no gene).
- Glycine [periplasm] + H+ [periplasm] → Glycine [cytosol] + H+ [cytosol]. Glycine transport in via proton symport (periplasm), encoded by WP_042210590.1.
- Guanine [periplasm] ⇌ Guanine [cytosol]. Guanine transport via diffusion (periplasm), no gene assigned.
- H2O [periplasm] ⇌ H2O [cytosol]. H2O transport via diffusion (periplasm), spontaneous (no gene).
- H2 [periplasm] ⇌ H2 [cytosol]. Hydrogen transport diffusion (periplasm), spontaneous (no gene).
- H+ [periplasm] + Hexanoate (n-C6:0) [periplasm] ⇌ H+ [cytosol] + Hexanoate (n-C6:0) [cytosol]. Hexanoate transport via proton symport, reversible (periplasm), no gene assigned.
- ATP [cytosol] + H2O [cytosol] + L-Histidine [periplasm] → ADP [cytosol] + H+ [cytosol] + L-Histidine [cytosol] + Phosphate [cytosol]. L-histidine transport via ABC system (periplasm) (EC 3.6.3.21), encoded by WP_042216422.1 and WP_042216424.1.
- H+ [periplasm] + L-Histidine [periplasm] ⇌ H+ [cytosol] + L-Histidine [cytosol]. L-histidine reversible transport via proton symport (periplasm), encoded by WP_081972181.1.
- Hypoxanthine [periplasm] ⇌ Hypoxanthine [cytosol]. Hypoxanthine transport (periplasm), no gene assigned.
- H+ [periplasm] + L-Isoleucine [periplasm] ⇌ H+ [cytosol] + L-Isoleucine [cytosol]. L-isoleucine reversible transport via proton symport (periplasm), no gene assigned.
- ATP [cytosol] + H2O [cytosol] + Isethionic acid [periplasm] → ADP [cytosol] + H+ [cytosol] + Isethionic acid [cytosol] + Phosphate [cytosol]. Isethionate transport via ABC system (periplasm), encoded by (WP_042210139.1 and WP_042216952.1 and WP_042216953.1) or (WP_042216501.1 and WP_042219930.1 and WP_081972347.1) or (WP_042216952.1 and WP_042216953.1 and WP_042217736.1) or (WP_042216952.1 and WP_042216953.1 and WP_052429648.1) or (WP_042219929.1 and WP_042219930.1 and WP_081971975.1) or (WP_042219930.1 and WP_081971975.1 and WP_081972347.1).
- Lactose [cytosol] + H+ [periplasm] → H+ [cytosol] + Lactose [periplasm]. Lactose transport via proton aniport (periplasm), encoded by WP_042211337.1 or WP_042215311.1 or WP_042218390.1.
- ATP [cytosol] + H2O [cytosol] + L-Lysine [periplasm] → ADP [cytosol] + H+ [cytosol] + L-Lysine [cytosol] + Phosphate [cytosol]. L-lysine transport via ABC system (periplasm) (EC 3.6.3.21), encoded by WP_042216422.1 and WP_042216424.1.
- H+ [periplasm] + L-Lysine [periplasm] → H+ [cytosol] + L-Lysine [cytosol]. L-lysine transport in via proton symport (periplasm), encoded by WP_042217684.1.
- H+ [periplasm] + L-Lyxose [periplasm] → H+ [cytosol] + L-Lyxose [cytosol]. L-Lyxose transport via proton symport (periplasm), encoded by WP_042219299.1.
- Phosphoenolpyruvate [cytosol] + 2(alpha-D-Mannosyl)-D-glycerate [periplasm] → 2(alpha-D-Mannosyl-6-phosphate)-D-glycerate [cytosol] + Pyruvate [cytosol]. 2-O-alpha-mannosyl-D-glycerate transport via PEP:Pyr PTS (periplasm), no gene assigned.
- Methanol [periplasm] ⇌ Methanol [cytosol]. Methanol reversible transport via diffusion (periplasm), spontaneous (no gene).
- ATP [cytosol] + H2O [cytosol] + Methanesulfonate [periplasm] → ADP [cytosol] + H+ [cytosol] + Methanesulfonate [cytosol] + Phosphate [cytosol]. Methanesulfonate transport via ABC system (periplasm), encoded by (WP_042210139.1 and WP_042216952.1 and WP_042216953.1) or (WP_042216501.1 and WP_042219930.1 and WP_081972347.1) or (WP_042216952.1 and WP_042216953.1 and WP_042217736.1) or (WP_042216952.1 and WP_042216953.1 and WP_052429648.1).
- Nitrogen [periplasm] ⇌ Nitrogen [cytosol]. Nitrogen exchange, diffusion (periplasm), no gene assigned.
- H+ [periplasm] + Nitrate [periplasm] → H+ [cytosol] + Nitrate [cytosol]. Nitrate transport in via proton symport (periplasm), encoded by WP_042219665.1.
- Formate [cytosol] + Oxalate [periplasm] ⇌ Oxalate [cytosol] + Formate [periplasm]. Oxalate:Formate antiporter (periplasm), encoded by WP_042216595.1.
- ATP [cytosol] + H2O [cytosol] + 1,2-didodecanoyl-sn-glycerol 3-phosphate [cytosol] → ADP [cytosol] + H+ [cytosol] + Phosphate [cytosol] + 1,2-didodecanoyl-sn-glycerol 3-phosphate [periplasm]. Phosphatidate transport via ABC system (n-C12:0, periplasm), encoded by WP_042213662.1 or WP_042214585.1.
- ATP [cytosol] + H2O [cytosol] + 1,2-ditetradecanoyl-sn-glycerol 3-phosphate [cytosol] → ADP [cytosol] + H+ [cytosol] + Phosphate [cytosol] + 1,2-ditetradecanoyl-sn-glycerol 3-phosphate [periplasm]. Phosphatidate transport via ABC system (n-C14:0, periplasm), encoded by WP_042213662.1 or WP_042214585.1.
- ATP [cytosol] + H2O [cytosol] + 1,2-ditetradec-7-enoyl-sn-glycerol 3-phosphate [cytosol] → ADP [cytosol] + H+ [cytosol] + Phosphate [cytosol] + 1,2-ditetradec-7-enoyl-sn-glycerol 3-phosphate [periplasm]. Phosphatidate transport via ABC system (n-C14:1, periplasm), encoded by WP_042213662.1 or WP_042214585.1.
- ATP [cytosol] + H2O [cytosol] + 1,2-dihexadecanoyl-sn-glycerol 3-phosphate [cytosol] → ADP [cytosol] + H+ [cytosol] + Phosphate [cytosol] + 1,2-dihexadecanoyl-sn-glycerol 3-phosphate [periplasm]. Phosphatidate transport via ABC system (n-C16:0, periplasm), encoded by WP_042213662.1 or WP_042214585.1.
- ATP [cytosol] + H2O [cytosol] + 1,2-dihexadec-9-enoyl-sn-glycerol 3-phosphate [cytosol] → ADP [cytosol] + H+ [cytosol] + Phosphate [cytosol] + 1,2-dihexadec-9-enoyl-sn-glycerol 3-phosphate [periplasm]. Phosphatidate transport via ABC system (n-C16:1, periplasm), encoded by WP_042213662.1 or WP_042214585.1.
- ATP [cytosol] + H2O [cytosol] + 1,2-dioctadec-11-enoyl-sn-glycerol 3-phosphate [cytosol] → ADP [cytosol] + H+ [cytosol] + Phosphate [cytosol] + 1,2-dioctadec-11-enoyl-sn-glycerol 3-phosphate [periplasm]. Phosphatidate transport via ABC system (n-C18:1, periplasm), encoded by WP_042213662.1 or WP_042214585.1.
- Sodium [periplasm] + Phenylacetic acid [periplasm] ⇌ Sodium [cytosol] + Phenylacetic acid [cytosol]. Phenylacetic acid transport via sodium symport MSF, no gene assigned.
- ATP [cytosol] + H2O [cytosol] + Phosphatidylethanolamine (didodecanoyl, n-C12:0) [cytosol] → ADP [cytosol] + H+ [cytosol] + Phosphate [cytosol] + Phosphatidylethanolamine (didodecanoyl, n-C12:0) [periplasm]. Phosphatidylethanolamine transport via ABC system (n-C12:0, periplasm), encoded by WP_042213662.1 or WP_042214585.1 or WP_052429363.1.
- ATP [cytosol] + H2O [cytosol] + Phosphatidylethanolamine (ditetradecanoyl, n-C14:0) [cytosol] → ADP [cytosol] + H+ [cytosol] + Phosphate [cytosol] + Phosphatidylethanolamine (ditetradecanoyl, n-C14:0) [periplasm]. Phosphatidylethanolamine transport via ABC system (n-C14:0, periplasm), encoded by WP_042213662.1 or WP_042214585.1.
- ATP [cytosol] + H2O [cytosol] + Phosphatidylethanolamine (ditetradec-7-enoyl, n-C14:1) [cytosol] → ADP [cytosol] + H+ [cytosol] + Phosphate [cytosol] + Phosphatidylethanolamine (ditetradec-7-enoyl, n-C14:1) [periplasm]. Phosphatidylethanolamine transport via ABC system (n-C14:1, periplasm), encoded by WP_042213662.1 or WP_042214585.1.
- ATP [cytosol] + H2O [cytosol] + Phosphatidylethanolamine (dihexadecanoyl, n-C16:0) [cytosol] → ADP [cytosol] + H+ [cytosol] + Phosphate [cytosol] + Phosphatidylethanolamine (dihexadecanoyl, n-C16:0) [periplasm]. Phosphatidylethanolamine transport via ABC system (n-C16:0, periplasm), encoded by WP_042213662.1 or WP_042214585.1 or WP_052429363.1.
- ATP [cytosol] + H2O [cytosol] + Phosphatidylethanolamine (dihexadec-9enoyl, n-C16:1) [cytosol] → ADP [cytosol] + H+ [cytosol] + Phosphate [cytosol] + Phosphatidylethanolamine (dihexadec-9enoyl, n-C16:1) [periplasm]. Phosphatidylethanolamine transport via ABC system (n-C16:1, periplasm), encoded by WP_042213662.1 or WP_042214585.1 or WP_052429363.1.
- ATP [cytosol] + H2O [cytosol] + Phosphatidylethanolamine (dioctadecanoyl, n-C18:0) [cytosol] → ADP [cytosol] + H+ [cytosol] + Phosphate [cytosol] + Phosphatidylethanolamine (dioctadecanoyl, n-C18:0) [periplasm]. Phosphatidylethanolamine transport via ABC system (n-C18:0, periplasm), encoded by WP_042213662.1 or WP_042214585.1 or WP_052429363.1.
- ATP [cytosol] + H2O [cytosol] + Phosphatidylglycerol (didodecanoyl, n-C12:0) [cytosol] → ADP [cytosol] + H+ [cytosol] + Phosphate [cytosol] + Phosphatidylglycerol (didodecanoyl, n-C12:0) [periplasm]. Phosphatidylglycerol transport via ABC system (n-C12:0, periplasm), encoded by WP_042213662.1 or WP_042214585.1.
- ATP [cytosol] + H2O [cytosol] + Phosphatidylglycerol (ditetradecanoyl, n-C14:0) [cytosol] → ADP [cytosol] + H+ [cytosol] + Phosphate [cytosol] + Phosphatidylglycerol (ditetradecanoyl, n-C14:0) [periplasm]. Phosphatidylglycerol transport via ABC system (n-C14:0, periplasm), encoded by WP_042213662.1 or WP_042214585.1.
- ATP [cytosol] + H2O [cytosol] + Phosphatidylglycerol (dihexadecanoyl, n-C16:0) [cytosol] → ADP [cytosol] + H+ [cytosol] + Phosphate [cytosol] + Phosphatidylglycerol (dihexadecanoyl, n-C16:0) [periplasm]. Phosphatidylglycerol transport via ABC system (n-C16:0, periplasm), encoded by WP_042213662.1 or WP_042214585.1.
- ATP [cytosol] + H2O [cytosol] + Phosphatidylglycerol (dihexadec-9-enoyl, n-C16:1) [cytosol] → ADP [cytosol] + H+ [cytosol] + Phosphate [cytosol] + Phosphatidylglycerol (dihexadec-9-enoyl, n-C16:1) [periplasm]. Phosphatidylglycerol transport via ABC system (n-C16:1, periplasm), encoded by WP_042213662.1 or WP_042214585.1.
- ATP [cytosol] + H2O [cytosol] + Phosphatidylglycerol (dioctadecanoyl, n-C18:0) [cytosol] → ADP [cytosol] + H+ [cytosol] + Phosphate [cytosol] + Phosphatidylglycerol (dioctadecanoyl, n-C18:0) [periplasm]. Phosphatidylglycerol transport via ABC system (n-C18:0, periplasm), encoded by WP_042213662.1 or WP_042214585.1.
- ATP [cytosol] + H2O [cytosol] + Phosphatidylglycerol (dioctadec-11-enoyl, n-C18:1) [cytosol] → ADP [cytosol] + H+ [cytosol] + Phosphate [cytosol] + Phosphatidylglycerol (dioctadec-11-enoyl, n-C18:1) [periplasm]. Phosphatidylglycerol transport via ABC system (n-C18:1, periplasm), encoded by WP_042213662.1 or WP_042214585.1.
- ATP [cytosol] + H2O [cytosol] + Phosphatidylglycerophosphate (ditetradecanoyl, n-C14:0) [cytosol] → ADP [cytosol] + H+ [cytosol] + Phosphate [cytosol] + Phosphatidylglycerophosphate (ditetradecanoyl, n-C14:0) [periplasm]. Phosphatidylglycerophosphate transport via ABC system (n-C14:0, periplasm), encoded by WP_042213662.1 or WP_042214585.1.
- ATP [cytosol] + H2O [cytosol] + Phosphatidylglycerophosphate (dihexadecanoyl, n-C16:0) [cytosol] → ADP [cytosol] + H+ [cytosol] + Phosphate [cytosol] + Phosphatidylglycerophosphate (dihexadecanoyl, n-C16:0) [periplasm]. Phosphatidylglycerophosphate transport via ABC system (n-C16:0, periplasm), encoded by WP_042213662.1 or WP_042214585.1 or WP_052429363.1.
- ATP [cytosol] + H2O [cytosol] + Phosphatidylglycerophosphate (dihexadec-9-enoyl, n-C16:1) [cytosol] → ADP [cytosol] + H+ [cytosol] + Phosphate [cytosol] + Phosphatidylglycerophosphate (dihexadec-9-enoyl, n-C16:1) [periplasm]. Phosphatidylglycerophosphate transport via ABC system (n-C16:1, periplasm), encoded by WP_042213662.1 or WP_042214585.1 or WP_052429363.1.
- ATP [cytosol] + H2O [cytosol] + Phosphatidylglycerophosphate (dioctadecanoyl, n-C18:0) [cytosol] → ADP [cytosol] + H+ [cytosol] + Phosphate [cytosol] + Phosphatidylglycerophosphate (dioctadecanoyl, n-C18:0) [periplasm]. Phosphatidylglycerophosphate transport via ABC system (n-C18:0, periplasm), encoded by WP_042213662.1 or WP_042214585.1 or WP_052429363.1.
- ATP [cytosol] + H2O [cytosol] + Phosphatidylglycerophosphate (dioctadec-11-enoyl, n-C18:1) [cytosol] → ADP [cytosol] + H+ [cytosol] + Phosphate [cytosol] + Phosphatidylglycerophosphate (dioctadec-11-enoyl, n-C18:1) [periplasm]. Phosphatidylglycerophosphate transport via ABC system (n-C18:1, periplasm), encoded by WP_042213662.1 or WP_042214585.1 or WP_052429363.1.
- Propanal [cytosol] ⇌ Propanal [periplasm]. Propanal transport via channel (periplasm), no gene assigned.
- H+ [periplasm] + Propionate (n-C3:0) [periplasm] → H+ [cytosol] + Propionate (n-C3:0) [cytosol]. H+/Propionate symporter (periplasm), no gene assigned.
- ATP [cytosol] + H2O [cytosol] + L-Prolinylglycine [periplasm] → ADP [cytosol] + H+ [cytosol] + Phosphate [cytosol] + L-Prolinylglycine [cytosol]. L-Prolinylglycine (Pro-Gly) transport via ABC system (periplasm), encoded by (WP_042133990.1 and WP_042210604.1 and WP_042210802.1 and WP_042210803.1 and WP_042210804.1) or (WP_042133990.1 and WP_042210801.1 and WP_042210802.1 and WP_042210803.1 and WP_042210804.1).
- H+ [periplasm] + L-Proline [periplasm] ⇌ H+ [cytosol] + L-Proline [cytosol]. L-proline reversible transport via proton symport (periplasm), encoded by WP_081972139.1.
- Sodium [periplasm] + L-Proline [periplasm] → Sodium [cytosol] + L-Proline [cytosol]. Na+/Proline-L symporter (periplasm), no gene assigned.
- ATP [cytosol] + H2O [cytosol] + Putrescine [periplasm] → ADP [cytosol] + H+ [cytosol] + Phosphate [cytosol] + Putrescine [cytosol]. Putrescine transport via ABC system (periplasm) (EC 3.6.3.31), encoded by WP_042211769.1 or (WP_039310210.1 and WP_042211244.1 and WP_042211247.1 and WP_042211769.1).
- ATP [cytosol] + H2O [cytosol] + D-Ribose [periplasm] → ADP [cytosol] + H+ [cytosol] + Phosphate [cytosol] + D-Ribose [cytosol]. D-ribose transport via ABC system (periplasm) (EC 3.6.3.17), encoded by WP_042217508.1 or (WP_042212238.1 and WP_042212239.1 and WP_042212241.1) or (WP_042213170.1 and WP_042213805.1 and WP_099052449.1) or (WP_042213170.1 and WP_042217679.1 and WP_099052449.1) or (WP_042212238.1 and WP_042212239.1 and WP_042212241.1 and WP_042212243.1) or (WP_042212238.1 and WP_042212241.1 and WP_042212243.1 and WP_042213268.1) or (WP_042213993.1 and WP_042213997.1 and WP_042216112.1 and WP_042220057.1).
- ATP [cytosol] + H2O [cytosol] + Salmochelin-S4 [cytosol] → ADP [cytosol] + H+ [cytosol] + Phosphate [cytosol] + Salmochelin-S4 [periplasm]. Salmochelin S4 transport via ABC system periplasm, encoded by WP_042213660.1.
- ATP [cytosol] + H2O [cytosol] + Sulfite [periplasm] → ADP [cytosol] + H+ [cytosol] + Phosphate [cytosol] + Sulfite [cytosol]. Sulfite transport via ABC system (periplasm), encoded by WP_042210232.1 and WP_042210233.1 and WP_042210234.1 and WP_042211052.1.
- ATP [cytosol] + H2O [cytosol] + Sulfoacetate [periplasm] → ADP [cytosol] + H+ [cytosol] + Phosphate [cytosol] + Sulfoacetate [cytosol]. Sulfoacetate transport via ABC system (periplasm), encoded by (WP_042210139.1 and WP_042216952.1 and WP_042216953.1) or (WP_042216952.1 and WP_042216953.1 and WP_042217736.1) or (WP_042216952.1 and WP_042216953.1 and WP_052429648.1).
- ATP [cytosol] + H2O [cytosol] + Taurine [periplasm] → ADP [cytosol] + H+ [cytosol] + Phosphate [cytosol] + Taurine [cytosol]. Taurine transport via ABC system (periplasm) (EC 3.6.3.36), encoded by (WP_042216501.1 and WP_042219930.1 and WP_081972347.1) or (WP_042216952.1 and WP_042216953.1 and WP_052429648.1) or (WP_042219929.1 and WP_042219930.1 and WP_081971975.1) or (WP_042219930.1 and WP_081971975.1 and WP_081972347.1).
- Toluene [periplasm] ⇌ Toluene [cytosol]. Toluene transport via diffusion, no gene assigned.
- H+ [periplasm] + L-Tyrosine [periplasm] ⇌ H+ [cytosol] + L-Tyrosine [cytosol]. L-tyrosine reversible transport via proton symport (periplasm), encoded by WP_042213029.1 or WP_081972181.1.
- H+ [periplasm] + 4-Hydroxybenzoate [periplasm] ⇌ 4-Hydroxybenzoate [cytosol] + H+ [cytosol]. UHBZ1t LPAREN pp RPAREN, encoded by WP_042219634.1.
- H+ [periplasm] + Uracil [periplasm] → H+ [cytosol] + Uracil [cytosol]. Uracil transport in via proton symport (periplasm), encoded by WP_042216989.1.
- H+ [periplasm] + L-Valine [periplasm] ⇌ H+ [cytosol] + L-Valine [cytosol]. L-valine reversible transport via proton symport (periplasm), no gene assigned.
- ATP [cytosol] + H2O [cytosol] + D-Xylose [periplasm] → ADP [cytosol] + H+ [cytosol] + Phosphate [cytosol] + D-Xylose [cytosol]. D-xylose transport via ABC system (periplasm), encoded by WP_042211522.1 and WP_042219184.1 and WP_081971980.1.
- ATP [cytosol] + L-Cysteine [cytosol] + H2O [cytosol] → ADP [cytosol] + H+ [cytosol] + Phosphate [cytosol] + L-Cysteine [periplasm]. L-cysteine export via ABC system (cytoplasm to periplasm) (EC 3.6.3.21), encoded by WP_042218664.1 and WP_042218666.1.
- ATP [cytosol] + H2O [cytosol] + L-Cysteine [periplasm] → ADP [cytosol] + L-Cysteine [cytosol] + H+ [cytosol] + Phosphate [cytosol]. L-cysteine uptake via ABC system (periplasm) (EC 3.6.3.21), encoded by WP_042211172.1 and WP_042216420.1 and WP_042216944.1.
- L-Cysteine [cytosol] → L-Cysteine [periplasm]. L-cysteine export via facilitated transport, encoded by WP_042214301.1 or WP_042215195.1 or WP_042218303.1.
- ATP [cytosol] + Reduced glutathione [cytosol] + H2O [cytosol] → ADP [cytosol] + H+ [cytosol] + Phosphate [cytosol] + Reduced glutathione [periplasm]. Glutathione export via ABC system (cytoplasm to periplasm), encoded by WP_099052478.1 or (WP_042218664.1 and WP_042218666.1).
- ATP [cytosol] + H2O [cytosol] + Reduced glutathione [periplasm] → ADP [cytosol] + Reduced glutathione [cytosol] + H+ [cytosol] + Phosphate [cytosol]. Reduced glutathione via ABC system (periplasm), encoded by (WP_042210122.1 and WP_042210125.1 and WP_042210804.1 and WP_099052492.1) or (WP_042210125.1 and WP_042210804.1 and WP_042213677.1 and WP_099052492.1).
- H+ [periplasm] + Melibiose [periplasm] → H+ [cytosol] + Melibiose [cytosol]. Melibiose transport in via symport (periplasm), encoded by WP_042215230.1 or WP_042216517.1.
- Melibiose [cytosol] + H+ [periplasm] → H+ [cytosol] + Melibiose [periplasm]. Melibiose transport in via antiport (periplasm), encoded by WP_042215311.1 or WP_042218390.1.
- ATP [cytosol] + H2O [cytosol] + Spermidine [periplasm] → ADP [cytosol] + H+ [cytosol] + Phosphate [cytosol] + Spermidine [cytosol]. Spermidine transport via ABC system (periplasm) (EC 3.6.3.31), encoded by WP_039310210.1 and WP_042211244.1 and WP_042211247.1 and WP_042211769.1.
- Spermidine [cytosol] + H+ [periplasm] → H+ [cytosol] + Spermidine [periplasm]. Spermidine transport out via proton antiport (periplasm), encoded by WP_042215140.1 or (WP_042215140.1 and WP_042217545.1).